choline biosynthesis III

Organism: Zea mays Oh7B
Source: MaizeGDB_E2P2_Oh7B E2P2 pathway table (computationally predicted pathway/genome database)

Identifier: PWY-3561
Pathway class: Choline Biosynthesis
Evidence in the reference record: computational

Summary (from the reference record of this pathway):
General information: Choline is a fundamental metabolite in plants because of its contribution to the synthesis of the membrane phospholipid phosphatidylcholine, which accounts for 40 to 60% of lipids in non-plastid plant membranes [PMID 12215503]. Choline is also a precursor for the formation of glycine betaine (glycine betaine biosynthesis III (plants)) in certain plants such as spinach, where this osmoprotectant is accumulated and confers also tolerance to salinity, drought, and other environmental stresses. In addition choline has been recognized as an essential nutrient for humans [PMID 11481443]. The choline biosynthetic pathway enables plants to decouple choline synthesis from lipid metabolism (Kennedy pathway - diacylglycerol and triacylglycerol biosynthesis) and provides them with the metabolic flexibility to adapt to environmental conditions where large and variable amounts of choline are beneficial for survival [PMID 11461929]. Pathway information: The first step in choline biosynthesis is the direct decarboxylation of serine to ethanolamine [PMID 11461929], which is catalyzed by a serine decarboxylase unique to plants [PMID 14634155]. Ethanolamine is widely recognized as the entrance compound to choline biosynthesis. The pathway variant displayed (nucleotide pathway) represents the biosynthetic route as found in diverse plant families. The synthesis of choline from ethanolamine may take place at three parallel pathways, where three consecutive N-methylation steps are carried out either on free-bases, phospho-bases [PMID 10799484], phosphatidyl-bases [PMID 11481443] or a mixture of the latter. The synthesis of intermediates on both the phospho-base and phosphatidyl-base level includes the nucleotide pathway via CDP-phosphoaminoalcohol and the methylation pathway. However, it has been pointed out that the synthesis of phosphatidylethanolamine and phosphatidylcholine is characterized by a high degree of interaction and furcation on the various levels of arising intermediates. Consequently, it has been assumed that the reactions embedded in the nucleotide and methylation pathways may be two characteristics of one overall phosphoaminoalcohol pathway for the formation of phosphatidylcholine in plants. The release of choline from the different pathway levels is also species-specific. Phosphocholine can either be directly dephosphorylated to release choline as observed in spinach [PMID 12232019] or incorporated into phosphatidylcholine with the subsequent release of choline, as in tobacco [PMID 10806254]. The latter reaction has been shown to be specifically catalyzed by phospholipase D (phospholipases) in castor bean [PMID 8051126]. Although a well-defined physiological role of phospholipase D (PLD) still await further research, progress has been made to assign some members of the heterogeneous family of PLD's to distinct cellular functions. The remaining enzymes involved in this pathway, phosphoaminoalcohol cytidylyltransferase and CDP-aminoalcohol phosphotransferase, cover a broader spectrum of substrates. This may be beneficial to process the heterogeneous mixture of possible substrates but it also indicates that the pathway flux is probably controlled more upstream.

Reaction steps:
1. H+ + phosphocholine + CTP => CDP-choline + diphosphate (EC 2.7.7.15; 2.7.7.15-RXN)
   enzyme: choline-phosphate cytidylyltransferase, encoded by Zm00038ab025870, Zm00038ab174870, Zm00038ab237810, Zm00038ab425790
2. a 1,2-diacyl-sn-glycerol + CDP-choline => a phosphatidylcholine + CMP + H+ (EC 2.7.8.2; RXN-5781)
   enzyme: diacylglycerol cholinephosphotransferase, encoded by Zm00038ab234640, Zm00038ab282950, Zm00038ab285050, Zm00038ab343620, Zm00038ab403250
3. a phosphatidylcholine + H2O => a phosphatidate + choline + H+ (EC 3.1.4.4; PHOSCHOL-RXN)
   enzyme: phospholipase D, encoded by Zm00038ab001440, Zm00038ab019580, Zm00038ab022290, Zm00038ab068180, Zm00038ab099620, Zm00038ab101880, Zm00038ab106190, Zm00038ab125400, Zm00038ab149750, Zm00038ab182580, Zm00038ab234680, Zm00038ab240740, Zm00038ab281490, Zm00038ab289640, Zm00038ab292250, Zm00038ab292280, Zm00038ab322390, Zm00038ab339350, Zm00038ab344560, Zm00038ab347790, Zm00038ab403020, Zm00038ab409250

Genes (31): Zm00038ab025870, Zm00038ab174870, Zm00038ab237810, Zm00038ab425790, Zm00038ab234640, Zm00038ab282950, Zm00038ab285050, Zm00038ab343620, Zm00038ab403250, Zm00038ab001440, Zm00038ab019580, Zm00038ab022290, Zm00038ab068180, Zm00038ab099620, Zm00038ab101880, Zm00038ab106190, Zm00038ab125400, Zm00038ab149750, Zm00038ab182580, Zm00038ab234680, Zm00038ab240740, Zm00038ab281490, Zm00038ab289640, Zm00038ab292250, Zm00038ab292280, Zm00038ab322390, Zm00038ab339350, Zm00038ab344560, Zm00038ab347790, Zm00038ab403020, Zm00038ab409250
